L-glutamine degradation I

Organism: Rosa multiflora
Source: RmultifloraCyc enzyme list, placed on PMN pathways by enzyme name (computationally predicted pathway/genome database)

Reaction steps:
1. L-glutamine + H2O => L-glutamate + ammonia + H+ (EC 3.5.1.38, 3.5.1.2; GLUTAMIN-RXN)
   enzyme: glutaminase, encoded by RMU_CO8484899.1_G000001, RMU_SSC0000480.1_G000021, RMU_SSC0000480.1_G000028, RMU_SSC0000480.1_G000031, RMU_SC0000039.1_G000007, RMU_SC0000057.1_G000007, RMU_SC0016036.1_G000001, RMU_SC0016250.1_G000001, RMU_SC0000185.1_G000053, RMU_SC0000247.1_G000056, RMU_SC0005322.1_G000010, RMU_SC0005339.1_G000009, RMU_SC0005339.1_G000011, RMU_SC0000431.1_G000004, RMU_SC0000431.1_G000011, RMU_SC0000431.1_G000029, RMU_SC0000487.1_G000010, RMU_SC0018769.1_G000001, RMU_SC0006031.1_G000007, RMU_SC0006047.1_G000003, RMU_SC0000613.1_G000035, RMU_SC0000631.1_G000032, RMU_SC0006257.1_G000002, RMU_SC0000738.1_G000036, RMU_SC0020161.1_G000004, RMU_SC0000766.1_G000039, RMU_SC0000881.1_G000005, RMU_SC0000881.1_G000007, RMU_SC0000929.1_G000008, RMU_SC0000929.1_G000014, RMU_SC0000929.1_G000017, RMU_SC0000929.1_G000029, RMU_SC0000929.1_G000039, RMU_SC0006570.1_G000010, RMU_SC0022228.1_G000001, RMU_SC0022734.1_G000001, RMU_SC0006635.1_G000001, RMU_SC0001103.1_G000011, RMU_SC0001104.1_G000011, RMU_SC0023543.1_G000001, RMU_SC0001140.1_G000007, RMU_SC0001146.1_G000002, RMU_SC0024476.1_G000001, RMU_SC0001257.1_G000003, RMU_SC0025329.1_G000001, RMU_SC0007010.1_G000001, RMU_SC0001514.1_G000012, RMU_SC0027973.1_G000001, RMU_SC0007349.1_G000001, RMU_SC0007349.1_G000002, RMU_SC0007349.1_G000003, RMU_SC0007415.1_G000028, RMU_SC0007415.1_G000045, RMU_SC0007415.1_G000054, RMU_SC0001699.1_G000005, RMU_SC0001791.1_G000010, RMU_SC0001865.1_G000001, RMU_SC0035727.1_G000001, RMU_SC0036436.1_G000001, RMU_SC0036437.1_G000001, RMU_SC0001998.1_G000028, RMU_SC0038379.1_G000001, RMU_SC0002064.1_G000004, RMU_SC0002082.1_G000087, RMU_SC0039466.1_G000001, RMU_SC0007663.1_G000008, RMU_SC0002156.1_G000011, RMU_SC0007688.1_G000003, RMU_SC0007757.1_G000003, RMU_SC0008007.1_G000003, RMU_SC0008124.1_G000008, RMU_CO8025176.1_G000001, RMU_SC0002522.1_G000021, RMU_SC0002522.1_G000022, RMU_SC0002522.1_G000023, RMU_SC0002522.1_G000026, RMU_SC0002522.1_G000027, RMU_SC0002564.1_G000018, RMU_SC0002604.1_G000021, RMU_CO8081816.1_G000001, RMU_SC0008750.1_G000007, RMU_SC0008812.1_G000002, RMU_CO8154324.1_G000001, RMU_SC0009445.1_G000001, RMU_CO8225408.1_G000001, RMU_SC0009639.1_G000009, RMU_SC0009639.1_G000019, RMU_CO8258425.1_G000001, RMU_SC0003767.1_G000005, RMU_SC0009785.1_G000029, RMU_SC0003833.1_G000001, RMU_SC0003840.1_G000003, RMU_SC0003916.1_G000009, RMU_CO8307443.1_G000001, RMU_SC0010543.1_G000008, RMU_SC0010543.1_G000010, RMU_SC0010675.1_G000009, RMU_CO8319583.1_G000001, RMU_SC0004283.1_G000004, RMU_SC0004283.1_G000008, RMU_SC0004283.1_G000029, RMU_SC0004283.1_G000045, RMU_SC0004283.1_G000053, RMU_SC0004343.1_G000007, RMU_SC0011292.1_G000010, RMU_SC0011329.1_G000002, RMU_SC0004576.1_G000032, RMU_SC0004581.1_G000001, RMU_SC0004728.1_G000004, RMU_SSC0000020.1_G000013, RMU_SSC0000032.1_G000001, RMU_SC0011941.1_G000022, RMU_SSC0000126.1_G000014, RMU_SC0012443.1_G000008, RMU_CO8457111.1_G000001

Genes (115): RMU_CO8484899.1_G000001, RMU_SSC0000480.1_G000021, RMU_SSC0000480.1_G000028, RMU_SSC0000480.1_G000031, RMU_SC0000039.1_G000007, RMU_SC0000057.1_G000007, RMU_SC0016036.1_G000001, RMU_SC0016250.1_G000001, RMU_SC0000185.1_G000053, RMU_SC0000247.1_G000056, RMU_SC0005322.1_G000010, RMU_SC0005339.1_G000009, RMU_SC0005339.1_G000011, RMU_SC0000431.1_G000004, RMU_SC0000431.1_G000011, RMU_SC0000431.1_G000029, RMU_SC0000487.1_G000010, RMU_SC0018769.1_G000001, RMU_SC0006031.1_G000007, RMU_SC0006047.1_G000003, RMU_SC0000613.1_G000035, RMU_SC0000631.1_G000032, RMU_SC0006257.1_G000002, RMU_SC0000738.1_G000036, RMU_SC0020161.1_G000004, RMU_SC0000766.1_G000039, RMU_SC0000881.1_G000005, RMU_SC0000881.1_G000007, RMU_SC0000929.1_G000008, RMU_SC0000929.1_G000014, RMU_SC0000929.1_G000017, RMU_SC0000929.1_G000029, RMU_SC0000929.1_G000039, RMU_SC0006570.1_G000010, RMU_SC0022228.1_G000001, RMU_SC0022734.1_G000001, RMU_SC0006635.1_G000001, RMU_SC0001103.1_G000011, RMU_SC0001104.1_G000011, RMU_SC0023543.1_G000001, RMU_SC0001140.1_G000007, RMU_SC0001146.1_G000002, RMU_SC0024476.1_G000001, RMU_SC0001257.1_G000003, RMU_SC0025329.1_G000001, RMU_SC0007010.1_G000001, RMU_SC0001514.1_G000012, RMU_SC0027973.1_G000001, RMU_SC0007349.1_G000001, RMU_SC0007349.1_G000002, RMU_SC0007349.1_G000003, RMU_SC0007415.1_G000028, RMU_SC0007415.1_G000045, RMU_SC0007415.1_G000054, RMU_SC0001699.1_G000005, RMU_SC0001791.1_G000010, RMU_SC0001865.1_G000001, RMU_SC0035727.1_G000001, RMU_SC0036436.1_G000001, RMU_SC0036437.1_G000001, RMU_SC0001998.1_G000028, RMU_SC0038379.1_G000001, RMU_SC0002064.1_G000004, RMU_SC0002082.1_G000087, RMU_SC0039466.1_G000001, RMU_SC0007663.1_G000008, RMU_SC0002156.1_G000011, RMU_SC0007688.1_G000003, RMU_SC0007757.1_G000003, RMU_SC0008007.1_G000003, RMU_SC0008124.1_G000008, RMU_CO8025176.1_G000001, RMU_SC0002522.1_G000021, RMU_SC0002522.1_G000022, RMU_SC0002522.1_G000023, RMU_SC0002522.1_G000026, RMU_SC0002522.1_G000027, RMU_SC0002564.1_G000018, RMU_SC0002604.1_G000021, RMU_CO8081816.1_G000001, RMU_SC0008750.1_G000007, RMU_SC0008812.1_G000002, RMU_CO8154324.1_G000001, RMU_SC0009445.1_G000001, RMU_CO8225408.1_G000001, RMU_SC0009639.1_G000009, RMU_SC0009639.1_G000019, RMU_CO8258425.1_G000001, RMU_SC0003767.1_G000005, RMU_SC0009785.1_G000029, RMU_SC0003833.1_G000001, RMU_SC0003840.1_G000003, RMU_SC0003916.1_G000009, RMU_CO8307443.1_G000001, RMU_SC0010543.1_G000008, RMU_SC0010543.1_G000010, RMU_SC0010675.1_G000009, RMU_CO8319583.1_G000001, RMU_SC0004283.1_G000004, RMU_SC0004283.1_G000008, RMU_SC0004283.1_G000029, RMU_SC0004283.1_G000045, RMU_SC0004283.1_G000053, RMU_SC0004343.1_G000007, RMU_SC0011292.1_G000010, RMU_SC0011329.1_G000002, RMU_SC0004576.1_G000032, RMU_SC0004581.1_G000001, RMU_SC0004728.1_G000004, RMU_SSC0000020.1_G000013, RMU_SSC0000032.1_G000001, RMU_SC0011941.1_G000022, RMU_SSC0000126.1_G000014, RMU_SC0012443.1_G000008, RMU_CO8457111.1_G000001

Identifier: GLUTAMINDEG-PWY
Pathway class: L-glutamine Degradation
Linked pathways: L-glutamate -> L-glutamate degradation II
Evidence in the reference record: experimental

Summary (from the reference record of this pathway):
General Background

L-glutamine is the amino group donor for many cellular biosynthetic reactions and serves as a storage reservoir of ammonia, playing an important role in nitrogen metabolism. In eukaryotes, L-glutamine is converted to L-glutamate by glutaminase, the enzyme responsible for L-glutamine catabolism. In plants, bacteria, and archaea, L-glutamine can also be converted to L-glutamate by the reversible glutamate synthase reaction, also known as GOGAT for glutamine: α-oxoglutarate aminotransferase (see pathway glutamine degradation II). [Voet04, Gottschalk86]

About This Pathway

Wild-type Escherichia coli K-12 grows only poorly on L-glutamine as the sole source of carbon, although mutants that gain the ability to utilize L-glutamine can be isolated easily [PMID 6115851]. In contrast, L-glutamine supports rapid growth as the sole source of nitrogen, although growth is biphasic with a transition in mid-log phase [PMID 12218022]. No mutants unable to utilize L-glutamine as the sole source of nitrogen have been identified.

Two enzymes able to degrade L-glutamine, glutaminase and glutaminase B, were purified from Escherichia coli B; no mutants were identified at the time, and thus the identity of the genes encoding them has not been established. Recently, two genes encoding glutaminases with properties resembling those of glutaminase A and B have been identified in Escherichia coli K-12 [PMID 18459799]. Reviewed in Reitzer, L., Catabolism of Amino Acids and Related Compounds, Module 3.4.7 [ECOSAL].
